A KEGG organism pathway
Organism: Pectobacterium quasiaquaticum (Prokaryotes > Bacteria > Enterobacteria > Pectobacterium)
The steps and any description are KEGG's general ones. This genome's genes are matched to them by orthology.

## Reactions
  epsilon-Caprolactone => 6-Hydroxyhexanoic acid. epsilon-Caprolactone + H2O <=> 6-Hydroxyhexanoic acid (R03751, EC 3.1.1.17, 3.1.1.83). Catalysed by gluconolactonase: IG609_017410; epsilon-lactone hydrolase: IG609_015210.
  5-Carboxy-2-pentenoyl-CoA => (3S)-3-Hydroxyadipyl-CoA. 5-Carboxy-2-pentenoyl-CoA + H2O <=> (3S)-3-Hydroxyadipyl-CoA (R06942, EC 4.2.1.17). Catalysed by 3-hydroxyacyl-CoA dehydrogenase / enoyl-CoA hydratase / 3-hydroxybutyryl-CoA epimerase: fadJ (IG609_006330); 3-hydroxyacyl-CoA dehydrogenase / enoyl-CoA hydratase / 3-hydroxybutyryl-CoA epimerase / enoyl-CoA isomerase: fadB (IG609_000925).
  (3S)-3-Hydroxyadipyl-CoA => 3-Oxoadipyl-CoA. (3S)-3-Hydroxyadipyl-CoA + NAD+ <=> 3-Oxoadipyl-CoA + NADH + H+ (R06941, EC 1.1.1.35). Catalysed by 3-hydroxyacyl-CoA dehydrogenase / enoyl-CoA hydratase / 3-hydroxybutyryl-CoA epimerase: fadJ; 3-hydroxyacyl-CoA dehydrogenase / enoyl-CoA hydratase / 3-hydroxybutyryl-CoA epimerase / enoyl-CoA isomerase: fadB.

Name of this pathway: Caprolactam degradation - Pectobacterium quasiaquaticum
KEGG pathway pqu00930
Class: Metabolism > Xenobiotics biodegradation and metabolism
